AGORA2 Klebsiella pneumoniae CHS222: Ascorbate and aldarate metabolism
Organism: Klebsiella pneumoniae CHS222
6 reactions and 4 genes.
Reactions are grouped by the subsystem they have in other AGORA2 strains.

reaction | equation | compartment | EC | gene rule | PMID
L-ascorbate 6-phosphate lactonase | L-ascorbate-6-phosphate + H2O → 3-keto-L-gulonate-6-phosphate + H+ | cytoplasm | 3.1.1.- | Klebsiella_pneumoniae_CHS222__.RAST.CDS.3169 | -
galactarate dehydratase | D-Galactarate → 5-Dehydro-4-deoxy-D-glucarate + H2O | cytoplasm | 4.2.1.42 | Klebsiella_pneumoniae_CHS222__.RAST.CDS.2106 | -
5-dehydro-4-deoxyglucarate aldolase | 5-Dehydro-4-deoxy-D-glucarate → 2-Hydroxy-3-oxopropanoate + Pyruvate | cytoplasm | 4.1.2.20 | Klebsiella_pneumoniae_CHS222__.RAST.CDS.2103 | -
2-dehydro-3-deoxyglucarate aldolase (EC 4.1.2.20) | 2-Hydroxy-3-oxopropanoate + Pyruvate ⇌ 2-Dehydro-3-deoxy-D-glucarate | cytoplasm | 4.1.2.20 | Klebsiella_pneumoniae_CHS222__.RAST.CDS.2103 | -
glucarate dehydratase | D-glucarate(2-) → 5-Dehydro-4-deoxy-D-glucarate + H2O | cytoplasm | 4.2.1.40 | Klebsiella_pneumoniae_CHS222__.RAST.CDS.1636 | -
D-glucarate hydro-lyase | D-glucarate(2-) → 2-Dehydro-3-deoxy-D-glucarate + H2O | cytoplasm | 4.2.1.40 | Klebsiella_pneumoniae_CHS222__.RAST.CDS.1636 | -

Genes: Klebsiella_pneumoniae_CHS222__.RAST.CDS.2103, Klebsiella_pneumoniae_CHS222__.RAST.CDS.3169, Klebsiella_pneumoniae_CHS222__.RAST.CDS.2106, Klebsiella_pneumoniae_CHS222__.RAST.CDS.1636